Lipopolysaccharide biosynthesis in Kingella kingae ATCC 23330

Class: Bacterial outer membrane biogenesis. Proteins placed by automatic annotation (unreviewed entries).

Member: 3-deoxy-8-phosphooctulonate synthase (EC 2.5.1.55). Genes: kdsA (HMPREF0476_1106, F5S7C3)
  D-arabinose 5-phosphate + phosphoenolpyruvate + H2O = 3-deoxy-alpha-D-manno-2-octulosonate-8-phosphate + phosphate [RHEA:14053]
